Pyridoxal 5'-phosphate biosynthesis in Colletotrichum musicola

Class: Cofactor biosynthesis. Proteins placed by automatic annotation (unreviewed entries).

Member: pyridoxal 5'-phosphate synthase (glutamine hydrolyzing) (EC 4.3.3.6). Genes: CMUS01_04504 (A0A8H6KX04)
  aldehydo-D-ribose 5-phosphate + D-glyceraldehyde 3-phosphate + L-glutamine = pyridoxal 5'-phosphate + L-glutamate + phosphate + 3 H2O + H(+) [RHEA:31507]
